Pyridoxine 5'-phosphate biosynthesis in Posidoniimonas corsicana

Class: Cofactor biosynthesis. Proteins placed by automatic annotation (unreviewed entries).

Sub-pathway: pyridoxine 5'-phosphate from D-erythrose 4-phosphate
Step 3 of 5: phosphoserine transaminase (EC 2.6.1.52). Genes: serC (KOR34_35820, A0A5C5V762)
  4-(phosphooxy)-L-threonine + 2-oxoglutarate = (R)-3-hydroxy-2-oxo-4-phosphooxybutanoate + L-glutamate [RHEA:16573]
  O-phospho-L-serine + 2-oxoglutarate = 3-phosphooxypyruvate + L-glutamate [RHEA:14329]
Step 5 of 5: pyridoxine 5'-phosphate synthase (EC 2.6.99.2). Genes: pdxJ (KOR34_03700, A0A5C5VA86)
  3-amino-2-oxopropyl phosphate + 1-deoxy-D-xylulose 5-phosphate = pyridoxine 5'-phosphate + phosphate + 2 H2O + H(+) [RHEA:15265]
